A KEGG organism pathway
Organism: Curtobacterium citreum (Prokaryotes > Bacteria > Actinomycetota > Curtobacterium)
Projected from a reference pathway through KEGG orthologs, so not all of it need apply to this organism.

Genes
* QPK07_10215: D-alanine--D-alanine ligase family protein [K01921; EC 6.3.2.4]
* QPK07_16860: D-alanine--D-alanine ligase [K01921; EC 6.3.2.4]
* alr (QPK07_15390): alanine racemase [K01775; EC 5.1.1.1]
* alr (QPK07_15395): alanine racemase [K01775; EC 5.1.1.1]
* murF (QPK07_06630): UDP-N-acetylmuramoyl-tripeptide--D-alanyl-D-alanine ligase [K01929; EC 6.3.2.10]
* mraY (QPK07_06635): phospho-N-acetylmuramoyl-pentapeptide-transferase [K01000; EC 2.7.8.13]
* QPK07_06650: UDP-N-acetylglucosamine--N-acetylmuramyl-(pentapeptide) pyrophosphoryl-undecaprenol N-acetylglucosamine transferase [K02563; EC 2.4.1.227]
* QPK07_03935: M15 family metallopeptidase [K07260; EC 3.4.17.14]

The pathway described above: Vancomycin resistance - Curtobacterium citreum
KEGG pathway ccit01502
Class: Human Diseases > Drug resistance: antimicrobial
